Nucleotide metabolism > purines > catabolism > NSH1-NSH2 nucleoside hydrolase heterodimer > component NSH2
Phyllostachys edulis, MapMan bin assignment (PLAZA 5.0)

Identifier: 6.1.5.3.2
Parent bin: Nucleotide metabolism > purines > catabolism > NSH1-NSH2 nucleoside hydrolase heterodimer

Genes assigned to this bin (1):
- PH02Gene49712
